A KEGG organism pathway
Organism: Ruminococcus bovis (Prokaryotes > Bacteria > Clostridia > Ruminococcus)
Projected from a reference pathway through KEGG orthologs, so not all of it need apply to this organism.

[Reactions]
* 4-Aminobutanoate <=> Succinate semialdehyde. 4-Aminobutanoate + 2-Oxoglutarate <=> Succinate semialdehyde + L-Glutamate (R01648, EC 2.6.1.19). Catalysed by 4-aminobutyrate aminotransferase / (S)-3-amino-2-methylpropionate transaminase / 5-aminovalerate transaminase: E5Z56_10335.
* Pyruvate => Acetyl-CoA. Acetyl-CoA + Formate <=> CoA + Pyruvate (R00212, EC 2.3.1.54). Catalysed by formate C-acetyltransferase: pflB (E5Z56_02845).
* Pyruvate => (S)-2-Acetolactate. (S)-2-Acetolactate + CO2 <=> 2 Pyruvate (R00226, EC 2.2.1.6). Catalysed by acetolactate synthase I/II/III large subunit: ilvB (E5Z56_05035), ilvB (E5Z56_00730), E5Z56_02520; acetolactate synthase I/III small subunit: ilvN (E5Z56_00725).
* Pyruvate => Acetyl-CoA. 2 Reduced ferredoxin + Acetyl-CoA + CO2 + 2 H+ <=> 2 Oxidized ferredoxin + Pyruvate + CoA (R01196, EC 1.2.7.1). Catalysed by pyruvate-ferredoxin/flavodoxin oxidoreductase: nifJ (E5Z56_04535).
* Butanal => Butanoyl-CoA. Butanal + CoA + NAD+ <=> Butanoyl-CoA + NADH + H+ (R01172, EC 1.2.1.10). Catalysed by acetaldehyde dehydrogenase / alcohol dehydrogenase: adhE (E5Z56_01010), adhE (E5Z56_02435).
* 4-Hydroxybutanoic acid <=> Succinate semialdehyde. 4-Hydroxybutanoic acid + NAD+ <=> Succinate semialdehyde + NADH + H+ (R01644, EC 1.1.1.61). Catalysed by 4-hydroxybutyrate dehydrogenase: E5Z56_10345.
* Glutaconyl-1-CoA => Crotonoyl-CoA. Glutaconyl-1-CoA <=> Crotonoyl-CoA + CO2 (R03028, EC 1.3.8.6, 7.2.4.5). Catalysed by carboxybiotin decarboxylase: E5Z56_09080; glutaconyl-CoA/methylmalonyl-CoA decarboxylase subunit gamma: E5Z56_08490; glutaconyl-CoA/methylmalonyl-CoA decarboxylase subunit delta: E5Z56_09075.

The pathway described above: Butanoate metabolism - Ruminococcus bovis
KEGG pathway ruj00650
Class: Metabolism > Carbohydrate metabolism
